Organism: Alishewanella jeotgali KCTC 22429. Proteins placed by automatic annotation (unreviewed entries).

Sub-pathway: pyridoxal 5'-phosphate from pyridoxine 5'-phosphate
Step 1 of 1: pyridoxal 5'-phosphate synthase (EC 1.4.3.5). Genes: pdxH (AJE_04086, H3ZBW0)
  pyridoxine 5'-phosphate + O2 = pyridoxal 5'-phosphate + H2O2 [RHEA:15149]
  pyridoxamine 5'-phosphate + O2 + H2O = pyridoxal 5'-phosphate + H2O2 + NH4(+) [RHEA:15817]

Pathway: pyridoxal 5'-phosphate salvage (cofactor metabolism) in Alishewanella jeotgali KCTC 22429.
